# Predicted complex ARMC8-FOXP4-GID8-HBP1 and others
Organism: Homo sapiens
Complex Portal accession: CPX-26142

Components:
1. HBP1 (HMG box-containing protein 1, UniProt O60381)
2. TENT4A (Terminal nucleotidyltransferase 4A, UniProt Q5XG87)
3. ARMC8 (Armadillo repeat-containing protein 8, UniProt Q8IUR7)
4. FOXP4 (Forkhead box protein P4, UniProt Q8IVH2)
5. PRICKLE1 (Prickle-like protein 1, UniProt Q96MT3)
6. RANBP9 (Ran-binding protein 9, UniProt Q96S59)
7. IKZF4 (Zinc finger protein Eos, UniProt Q9H2S9)
8. RMND5A (E3 ubiquitin-protein transferase RMND5A, UniProt Q9H871)
9. GID8 (Glucose-induced degradation protein 8 homolog, UniProt Q9NWU2)
10. IKZF2 (Zinc finger protein Helios, UniProt Q9UKS7)

Evidence: machine learning method evidence used in automatic assertion (ECO:0008004)